EMBL GEMs Pseudoalteromonas citrea DSM 8771 NCIMB 1889: Glucan Metabolism
Organism: Pseudoalteromonas citrea DSM 8771 NCIMB 1889
3 reactions and 1 gene.
The model file names no subsystems; reactions are grouped by the subsystem or pathway that their identifiers have in BiGG, VMH, KEGG or MetaCyc, so a group may be only a fragment of its pathway.

1. Glucan hydrolysis by beta-1,4- and beta-1,3 glucosidase
   249 H2O + Beta-1,3/1,4-glucan (Barley, n=1500, Glc beta1->3,4 Glc) -> 250 Beta-1,3/1,4-glucan (Barley, n=6, Glc beta1->3,4 Glc)  (extracellular space)
   Genes: WP_010363072.1

2. Glucan hydrolysis by beta-1,4- and beta-1,3 glucosidase
   309 H2O + Beta-1,3/1,4-glucan (Barley, n=1500, Glc beta1->3,4 Glc) -> 180 Beta-1,3/1,4-glucan (Barley, n=4, Glc beta1->3,4 Glc) + 130 Beta-1,3/1,4-glucan (Barley, n=6, Glc beta1->3,4 Glc)  (extracellular space)
   Genes: WP_010363072.1

3. Glucan hydrolysis by beta-1,4- and beta-1,3 glucosidase
   374 H2O + Beta-1,3/1,4-glucan (Barley, n=1500, Glc beta1->3,4 Glc) -> 375 Beta-1,3/1,4-glucan (Barley, n=4, Glc beta1->3,4 Glc)  (extracellular space)
   Genes: WP_010363072.1